9601 (GEMsforTrophicLevels): Glycolysis / Gluconeogenesis
Organism: Pongo abelii
41 reactions and 74 genes.

1. HMR_3905, EC 1.1.1.1, 1.1.1.71
   ethanol + NAD+ -> acetaldehyde + H+ + NADH  (cytosol)
   Genes: PTGR3 or ADH5 or ADH4 or ADH6 or ADH1A or LOC100454155 or ADHFE1
   Evidence: PMID 10868354, 12491384, 12818203, 14674758, 15289102, 15299346, 15327949, 15682493, 15713978

2. HMR_4283, EC 1.2.1.5
   acetaldehyde + H2O + NADP+ -> acetate + 2 H+ + NADPH  (cytosol)
   Genes: ALDH3B1 or ALDH1A3 or ALDH3A1
   Evidence: PMID 16411662, 2060039, 7779080, 8155713, 8605195, 9228057

3. HMR_4097, EC 6.2.1.1
   acetate + ATP + CoA -> acetyl-CoA + AMP + PPi  (cytosol)
   Genes: ACSS2
   Evidence: PMID 10843999, 11150295, 2884217, 4737256, 5995

4. HMR_4133, EC 6.2.1.1
   acetate + ATP + H+ -> acetyl adenylate + PPi  (cytosol)
   Genes: ACSS2
   Evidence: PMID 10843999, 14086739, 238571, 2901103

5. HMR_4108, EC 6.2.1.1
   acetyl adenylate + CoA -> acetyl-CoA + AMP + H+  (cytosol)
   Genes: ACSS2
   Evidence: PMID 10843999, 14086739, 238571, 2901103

6. HMR_3907, EC 1.1.1.2
   ethanol + NADP+ -> acetaldehyde + H+ + NADPH  (cytosol)
   Genes: AKR1A1

7. HMR_4137, EC 1.2.4.1, 2.3.1.12, 1.8.1.4, 1.2.1.51
   CoA + NAD+ + pyruvate -> acetyl-CoA + CO2 + NADH  (mitochondria)
   Genes: (PDHA2 or PDHA1) and PDHX and DLAT and PDHB and DLD
   Evidence: PMID 11079566, 2643922, 8548923, 2249846

8. HMR_4281, EC 1.1.1.27
   H+ + NADH + pyruvate <-> L-lactate + NAD+  (peroxisome)
   Genes: UEVLD or LDHAL6A or LDHC or LDHA or LDHB or LDHAL6B
   Evidence: PMID 12042361, 17045662, 7449128, 9927705

9. HMR_8357, EC 1.2.1.3
   acetaldehyde + H2O + NAD+ -> acetate + 2 H+ + NADH  (mitochondria)
   Genes: ALDH9A1 or ALDH2 or ALDH3A2 or ENSPPYG00000019051 or ENSPPYG00000025927

10. HMR_4099, EC 6.2.1.1
   acetate + ATP + CoA -> acetyl-CoA + AMP + PPi  (mitochondria)
   Genes: ACSS3 or ACSS1
   Evidence: PMID 10843999, 11150295, 2884217, 4737256, 5995

11. HMR_4360, EC 1.2.1.49
   H2O + methylglyoxal + NADP+ -> 2 H+ + NADPH + pyruvate  (cytosol)
   Genes: PTGR3
   Evidence: PMID 20958, 4383524, 4391087, 6014, 7107625, 7107626, 7144586, 7763257, 7993370

12. HMR_4388, EC 1.1.1.27
   H+ + NADH + pyruvate <-> L-lactate + NAD+  (cytosol)
   Genes: UEVLD or LDHAL6A or LDHC or LDHA or LDHB or LDHAL6B
   Evidence: PMID 12042361, 17045662, 7449128, 9927705

13. HMR_4363, EC 4.2.1.11
   2-phospho-D-glycerate <-> H2O + PEP  (cytosol)
   Genes: ENO1 or ENO2 or ENO3
   Evidence: PMID 3536714, 7357031

14. HMR_4358, EC 2.7.1.40
   ADP + H+ + PEP -> ATP + pyruvate  (cytosol)
   Genes: TMEM54 or PKM or HCN3 or PKLR
   Evidence: PMID 1009117, 7154942

15. HMR_4365, EC 5.4.2.11
   2-phospho-D-glycerate <-> 3-phospho-D-glycerate  (cytosol)
   Genes: PGAM1 or PGAM2 or BPGM
   Evidence: PMID 2840859, 6322090, 9688259

16. HMR_4368, EC 2.7.2.3
   1,3-bisphospho-D-glycerate + ADP <-> 3-phospho-D-glycerate + ATP  (cytosol)
   Genes: MIA3 or CRISP3 or PGK2 or PGK1
   Evidence: PMID 367367, 4203909

17. HMR_4370, EC 3.6.1.7
   1,3-bisphospho-D-glycerate + H2O -> 3-phospho-D-glycerate + H+ + Pi  (cytosol)
   Genes: ACYP2

18. HMR_4371, EC 5.4.2.1, 5.4.2.4
   1,3-bisphospho-D-glycerate -> 2,3-bisphospho-D-glycerate + H+  (cytosol)
   Genes: PGAM1 or PGAM2 or BPGM

19. HMR_4372, EC 3.1.3.13
   2,3-bisphospho-D-glycerate + H2O -> 3-phospho-D-glycerate + Pi  (cytosol)
   Genes: BPGM

20. HMR_4373, EC 1.2.1.12
   1,3-bisphospho-D-glycerate + H+ + NADH <-> GAP + NAD+ + Pi  (cytosol)
   Genes: GAPDH or GAPDHS
   Evidence: PMID 12027953, 14993695, 3370218, 7144574

21. HMR_4375, EC 4.1.2.13
   DHAP + GAP <-> fructose-1,6-bisphosphate  (cytosol)
   Genes: ALDOA or ALDOC or ALDOB
   Evidence: PMID 10641038, 10797566, 12417303, 12676688, 1392515, 2752067

22. HMR_4377, EC 3.1.3.11
   fructose-1,6-bisphosphate + H2O -> fructose-6-phosphate + Pi  (cytosol)
   Genes: FBP2 or FBP1
   Evidence: PMID 15295071, 214743, 3032541

23. HMR_4379, EC 2.7.1.11
   ATP + fructose-6-phosphate -> ADP + fructose-1,6-bisphosphate + H+  (cytosol)
   Genes: PFKP or PFKM or PFKL
   Evidence: PMID 12049998, 5667967

24. HMR_4301, EC 2.7.1.11
   fructose-6-phosphate + UTP -> fructose-1,6-bisphosphate + H+ + UDP  (cytosol)
   Genes: PFKP or PFKM or PFKL or ENSPPYG00000011484
   Evidence: PMID 11945275, 4276999

25. HMR_4381, EC 5.3.1.9
   fructose-6-phosphate <-> glucose-6-phosphate  (cytosol)
   Genes: GPI
   Evidence: PMID 2272676, 2843500

26. HMR_4396, EC 5.4.2.2, 5.4.2.5, 5.4.2.6, 5.2.2.2
   glucose-1-phosphate <-> glucose-6-phosphate  (cytosol)
   Genes: PGM2 or PGM5 or PGM1
   Evidence: PMID 600270

27. Alpha-D-Glucose 6-Phosphate Ketol-Isomerase (HMR_7748), EC 5.3.1.9
   beta-D-glucose-6-phosphate <-> glucose-6-phosphate  (cytosol)
   Genes: GPI

28. Beta-D-Glucose 6-Phosphate Ketol-Isomerase (HMR_7749), EC 5.3.1.9
   beta-D-glucose-6-phosphate <-> fructose-6-phosphate  (cytosol)
   Genes: GPI

29. HMR_4391, EC 5.3.1.1
   DHAP <-> GAP  (cytosol)
   Genes: TPI1
   Evidence: PMID 1168838, 15262334, 15522269, 1959537, 2339591

30. HMR_6410, EC 1.2.4.1
   H+ + lipoamide + pyruvate -> CO2 + S-acetyldihydrolipoamide  (mitochondria)
   Genes: (PDHB and PDHA1) or (PDHB and PDHA2)
   Evidence: PMID 18032470, 2323578, 2748588

31. HMR_6412, EC 2.3.1.12
   CoA + S-acetyldihydrolipoamide -> acetyl-CoA + dihydrolipoamide  (mitochondria)
   Genes: (DLAT and PDHB and DLD and PDHA1) or (DLAT and PDHB and PDHA2 and DLD)
   Evidence: PMID 12108679, 14741190

32. HMR_7745, EC 5.1.3.3
   beta-D-glucose <-> glucose  (cytosol)
   Genes: GALM

33. HMR_4394, EC 2.7.1.1, 2.7.1.2, 2.7.1.147
   ATP + glucose -> ADP + glucose-6-phosphate + H+  (cytosol)
   Genes: HK1 or HKDC1 or ADPGK or HK2 or HK3 or GCK
   Evidence: PMID 16906315, 7061426, 7150652, 8717435

34. HMR_7746, EC 2.7.1.1, 2.7.1.2
   ATP + beta-D-glucose -> ADP + beta-D-glucose-6-phosphate + H+  (cytosol)
   Genes: HK1 or HKDC1 or HK2 or HK3 or GCK

35. HMR_7747, EC 2.7.1.147
   ADP + beta-D-glucose -> AMP + beta-D-glucose-6-phosphate + H+  (cytosol)
   Genes: ADPGK

36. HMR_8360, EC 1.11.1.6
   ethanol + H2O2 -> acetaldehyde + 2 H2O  (peroxisome)
   Genes: CAT

37. HMR_8757
   ethanol + H+ + NADPH + O2 -> acetaldehyde + 2 H2O + NADP+  (cytosol)
   Genes: CYP2E1

38. Glycerol-3-Phosphate Dehydrogenase (FAD), Mitochondrial (G3PD2m), EC 1.1.99.5
   FAD [mitochondria] + sn-glycerol-3-phosphate [cytosol] -> DHAP [cytosol] + FADH2 [mitochondria]
   Genes: ENSPPYG00000012860
   Evidence: PMID 11385633, 8549872

39. HMR_4355, EC 4.1.2.13
   DHAP + erythrose-4-phosphate -> sedoheptulose-1,7-bisphosphate  (cytosol)
   Genes: ALDOA or ALDOC or ALDOB
   Evidence: PMID 10214945, 2198022, 4052378, 4084320, 6952783

40. HMR_4521, EC 3.1.3.9
   glucose-6-phosphate + H2O -> glucose + Pi  (endoplasmic reticulum)
   Genes: G6PC3 or G6PC2
   Evidence: PMID 12101013, 12485600, 1662952, 6291517, 6321405, 6935637

41. HMR_8652, EC 3.1.3.9
   carbamoyl-phosphate + glucose -> CO2 + glucose-6-phosphate + NH3  (endoplasmic reticulum)
   Genes: G6PC3 or G6PC2

Genes: PTGR3, ADH5, ADH4, ADH6, ADH1A, LOC100454155, ADHFE1, AKR1A1, ACSS2, ACSS3, ACSS1, PDHA2, PDHA1, PDHX, DLAT, PDHB, DLD, UEVLD, LDHAL6A, LDHC, LDHA, LDHB, LDHAL6B, ALDH3B1, ALDH1A3, ALDH3A1, ALDH9A1, ALDH2, ALDH3A2, ENSPPYG00000019051, ENSPPYG00000025927, PFKP, PFKM, PFKL, ENSPPYG00000011484, ALDOA, ALDOC, ALDOB, TMEM54, PKM, HCN3, PKLR, ENO1, ENO2, ENO3, PGAM1, PGAM2, BPGM, MIA3, CRISP3, PGK2, PGK1, ACYP2, GAPDH, GAPDHS, FBP2, FBP1, GPI, TPI1, HK1, HKDC1, ADPGK, HK2, HK3, GCK, PGM2, PGM5, PGM1, G6PC3, G6PC2, GALM, CAT, CYP2E1, ENSPPYG00000012860